XMP biosynthesis via salvage pathway in Cronobacter turicensis z3032

Class: Purine metabolism. Proteins placed by automatic annotation (unreviewed entries).

Sub-pathway: XMP from xanthine
Step 1 of 1: xanthine phosphoribosyltransferase (EC 2.4.2.22); hypoxanthine phosphoribosyltransferase (EC 2.4.2.8). Genes: gpt (Ctu_08500, C9XWF5)
  XMP + diphosphate = xanthine + 5-phospho-alpha-D-ribose 1-diphosphate [RHEA:10800]
  IMP + diphosphate = hypoxanthine + 5-phospho-alpha-D-ribose 1-diphosphate [RHEA:17973]
  GMP + diphosphate = guanine + 5-phospho-alpha-D-ribose 1-diphosphate [RHEA:25424]
